A KEGG organism pathway
Organism: Treponema parvum (Prokaryotes > Bacteria > Spirochaetota > Treponema)
Projected from a reference pathway through KEGG orthologs, so not all of it need apply to this organism.

[Reactions]
  L-Leucine <=> 4-Methyl-2-oxopentanoate. L-Leucine + 2-Oxoglutarate <=> 4-Methyl-2-oxopentanoate + L-Glutamate (R01090, EC 2.6.1.42). Catalysed by branched-chain amino acid aminotransferase: HRQ91_08600.
  (S)-3-Hydroxyisobutyrate <=> (S)-Methylmalonate semialdehyde. (S)-3-Hydroxyisobutyrate + NAD+ <=> (S)-Methylmalonate semialdehyde + NADH + H+ (R05066, EC 1.1.1.31). Catalysed by 3-hydroxyisobutyrate dehydrogenase: HRQ91_04350.
  L-Valine <=> 3-Methyl-2-oxobutanoic acid. L-Valine + 2-Oxoglutarate <=> 3-Methyl-2-oxobutanoic acid + L-Glutamate (R01214, EC 2.6.1.42). Catalysed by branched-chain amino acid aminotransferase: HRQ91_08600.
  2-Methyl-3-oxopropanoate => Propanoyl-CoA. 2-Methyl-3-oxopropanoate + CoA + NAD+ <=> Propanoyl-CoA + CO2 + NADH + H+ (R00922, EC 1.2.1.27). Catalysed by malonate-semialdehyde dehydrogenase (acetylating) / methylmalonate-semialdehyde dehydrogenase: HRQ91_07070.
  L-Isoleucine <=> (S)-3-Methyl-2-oxopentanoic acid. L-Isoleucine + 2-Oxoglutarate <=> (S)-3-Methyl-2-oxopentanoic acid + L-Glutamate (R02199, EC 2.6.1.42). Catalysed by branched-chain amino acid aminotransferase: HRQ91_08600.

The pathway described above: Valine, leucine and isoleucine degradation - Treponema parvum
KEGG pathway tpav00280
Class: Metabolism > Amino acid metabolism
